Pathway: Nitrotoluene degradation - Brasilonema sennae
KEGG pathway bsen00633
Organism: Brasilonema sennae (Prokaryotes > Bacteria > Cyanobacteriota > Brasilonema)
Projected from a reference pathway through KEGG orthologs, so not all of it need apply to this organism.
Only part of this genome's gene assignments is listed here.
Class: Metabolism > Xenobiotics biodegradation and metabolism

## Reactions
  Trinitrotoluene => 4-Hydroxylamino-2,6-dinitrotoluene. Trinitrotoluene + 2 NADPH + 2 H+ <=> 4-Hydroxylamino-2,6-dinitrotoluene + 2 NADP+ + H2O (R08014, EC 1.-.-.-). Catalysed by N-ethylmaleimide reductase: DP114_02185.
  Trinitrotoluene => 4-Hydroxylamino-2,6-dinitrotoluene. Trinitrotoluene + 2 NADH + 2 H+ <=> 4-Hydroxylamino-2,6-dinitrotoluene + 2 NAD+ + H2O (R08017, EC 1.-.-.-). Catalysed by N-ethylmaleimide reductase: DP114_02185.
  Trinitrotoluene => 2-Hydroxylamino-4,6-dinitrotoluene. Trinitrotoluene + 2 NADH + 2 H+ <=> 2-Hydroxylamino-4,6-dinitrotoluene + 2 NAD+ + H2O (R08042, EC 1.-.-.-). Catalysed by N-ethylmaleimide reductase: DP114_02185.
